CDP-diacylglycerol biosynthesis in Aminobacterium colombiense DSM 12261

Class: Phospholipid metabolism. Proteins placed by automatic annotation (unreviewed entries).

Sub-pathway: CDP-diacylglycerol from sn-glycerol 3-phosphate
Step 3 of 3: phosphatidate cytidylyltransferase (EC 2.7.7.41). Genes: Amico_0874 (D5EEM3)
  a 1,2-diacyl-sn-glycero-3-phosphate + CTP + H(+) = a CDP-1,2-diacyl-sn-glycerol + diphosphate [RHEA:16229]
